Phenylacetate degradation in Pontibacterium sinense

Class: Aromatic compound metabolism. Proteins placed by automatic annotation (unreviewed entries).

Member: phenylacetate--CoA ligase (EC 6.2.1.30). Genes: paaF (IOQ59_19060, A0A8J7FFX1), paaF (IOQ59_03200, A0A8J7K611)
  2-phenylacetate + ATP + CoA = phenylacetyl-CoA + AMP + diphosphate [RHEA:20956]
